A KEGG organism pathway
Organism: Hemitrygon akajei (red stingray) (Eukaryotes > Animals > other Vertebrates > Cartilaginous fishes)
The steps and any description are KEGG's general ones. This genome's genes are matched to them by orthology.

[Reactions]
- 2-Aminoethylphosphonate => CMP-2-aminoethylphosphonate. CTP + 2-Aminoethylphosphonate <=> Diphosphate + CMP-2-aminoethylphosphonate (R04247, EC 2.7.7.14). Catalysed by ethanolamine-phosphate cytidylyltransferase: pcyt2 (140714768).
- CMP-2-aminoethylphosphonate => Diacylglyceryl-2-aminoethylphosphonate. CMP-2-aminoethylphosphonate + 1,2-Diacyl-sn-glycerol <=> CMP + Diacylglyceryl-2-aminoethylphosphonate (R04920, EC 2.7.8.1). Catalysed by ethanolaminephosphotransferase: selenoi (140733562); choline/ethanolamine phosphotransferase: 140717084.
- N-Trimethyl-2-aminoethylphosphonate => CMP-N-trimethyl-2-aminoethylphosphonate. CTP + N-Trimethyl-2-aminoethylphosphonate <=> Diphosphate + CMP-N-trimethyl-2-aminoethylphosphonate (R02590, EC 2.7.7.15). Catalysed by choline-phosphate cytidylyltransferase: 140725785, pcyt1ba (140727828).
- CMP-N-trimethyl-2-aminoethylphosphonate => Diacylglyceryl-N-trimethyl-2-aminoethylphosphonate. CMP-N-trimethyl-2-aminoethylphosphonate + 1,2-Diacyl-sn-glycerol <=> CMP + Diacylglyceryl-N-trimethyl-2-aminoethylphosphonate (R04922, EC 2.7.8.2). Catalysed by diacylglycerol cholinephosphotransferase: chpt1 (140734982); choline/ethanolamine phosphotransferase: 140717084.

Name of this pathway: Phosphonate and phosphinate metabolism - Hemitrygon akajei (red stingray)
KEGG pathway haka00440
Class: Metabolism > Metabolism of other amino acids
